Arginine and proline metabolism in Turicibacter sanguinis ERR1022367
Subsystem of AGORA2 Turicibacter sanguinis ERR1022367, a genome-scale metabolic model of Turicibacter sanguinis ERR1022367, version 2.01. It holds 8 reactions and 9 genes.

1. 5-deoxyadenosine nuclosidase
   5-Deoxyadenosine + H2O -> 5-deoxyribose + Adenine  (cytosol)

2. acetylornithine transaminase, EC 2.6.1.11
   N(2)-acetyl-L-ornithine + 2-Oxoglutarate <-> 2-acetamido-5-oxopentanoate + L-glutamate  (cytosol)
   Genes: ERR1022367.contigs.RAST.CDS.2447

3. Adenosylmethionine Decarboxylase, EC 4.1.1.50
   S-Adenosyl-L-methionine + H+ -> S-Adenosylmethioninamine + CO2  (cytosol)
   Genes: ERR1022367.contigs.RAST.CDS.852

4. arginine decarboxylase, EC 4.1.1.19
   L-arginine + H+ -> agmatinium(2+) + CO2  (cytosol)
   Genes: ERR1022367.contigs.RAST.CDS.853

5. agmatinase, EC 3.5.3.11
   agmatinium(2+) + H2O -> Putrescine + Urea  (cytosol)
   Genes: ERR1022367.contigs.RAST.CDS.850

6. L-Erythro-4-Hydroxyglutamate:2-Oxoglutarate Aminotransferase, EC 2.6.1.1
   2-Oxoglutarate + erythro-4-hydroxy-L-glutamate(1-) -> 4-hydroxy-2-oxoglutarate(2-) + L-glutamate  (cytosol)
   Genes: ERR1022367.contigs.RAST.CDS.1179 or ERR1022367.contigs.RAST.CDS.1923 or ERR1022367.contigs.RAST.CDS.1866

7. 2-dehydro-3-deoxy-phosphogluconate aldolase, EC 4.1.2.14
   4-hydroxy-2-oxoglutarate(2-) <-> glyoxylate + Pyruvate  (cytosol)
   Genes: ERR1022367.contigs.RAST.CDS.873 and ERR1022367.contigs.RAST.CDS.873

8. methylthioadenosine nucleosidase, EC 3.2.2.16
   5-Methylthioadenosine + H2O -> 5-Methylthio-D-ribose + Adenine  (cytosol)
   Genes: ERR1022367.contigs.RAST.CDS.1361 and ERR1022367.contigs.RAST.CDS.1361

Genes: ERR1022367.contigs.RAST.CDS.2447, ERR1022367.contigs.RAST.CDS.852, ERR1022367.contigs.RAST.CDS.850, ERR1022367.contigs.RAST.CDS.853, ERR1022367.contigs.RAST.CDS.873, ERR1022367.contigs.RAST.CDS.1179, ERR1022367.contigs.RAST.CDS.1923, ERR1022367.contigs.RAST.CDS.1866, ERR1022367.contigs.RAST.CDS.1361